Dimethylallyl diphosphate biosynthesis in Mycobacterium intracellulare ATCC 13950

Class: Isoprenoid biosynthesis. Proteins placed by automatic annotation (unreviewed entries).

Sub-pathway: dimethylallyl diphosphate from (2E)-4-hydroxy-3-methylbutenyl diphosphate
Step 1 of 1: 4-hydroxy-3-methylbut-2-enyl diphosphate reductase (EC 1.17.7.4). Genes: ispH (OCU_11360, H8IVI0)
  dimethylallyl diphosphate + 2 oxidized [2Fe-2S]-[ferredoxin] + H2O = (2E)-4-hydroxy-3-methylbut-2-enyl diphosphate + 2 reduced [2Fe-2S]-[ferredoxin] + 2 H(+) [RHEA:24825]
  isopentenyl diphosphate + 2 oxidized [2Fe-2S]-[ferredoxin] + H2O = (2E)-4-hydroxy-3-methylbut-2-enyl diphosphate + 2 reduced [2Fe-2S]-[ferredoxin] + 2 H(+) [RHEA:24488]
